Pathway: Starch and sucrose metabolism - Bradyrhizobium lupini
KEGG pathway blup00500
Organism: Bradyrhizobium lupini (Prokaryotes > Bacteria > Alphaproteobacteria > Bradyrhizobium)
Derived from the reference map by orthology, which does not show that the pathway is active here.
Only part of this genome's gene assignments is listed here.
Class: Metabolism > Carbohydrate metabolism

Trehalose biosynthesis, D-glucose-1P => trehalose (module M00565, complete in this genome)
1. D-Glucose 1-phosphate => ADP-glucose. ATP + D-Glucose 1-phosphate <=> Diphosphate + ADP-glucose (R00948, EC 2.7.7.27). Catalysed by glucose-1-phosphate adenylyltransferase: glgC (AB3L03_27035).
2. ADP-glucose => Amylose. ADP-glucose + Amylose <=> ADP + Amylose (R02421, EC 2.4.1.21). Catalysed by starch synthase: glgA (AB3L03_07680), glgA (AB3L03_27030).
3. Amylose <=> Starch (R02110, EC 2.4.1.18). Catalysed by 1,4-alpha-glucan branching enzyme: glgB (AB3L03_25410).
4. Starch => Maltodextrin. Starch + n H2O <=> (n+1) Maltodextrin (R11261, EC 3.2.1.68). Catalysed by isoamylase: glgX (AB3L03_25405).
5. Maltodextrin <=> 1-alpha-D-[(1->4)-alpha-D-Glucosyl](n-1)-alpha-D-glucopyranoside (R01824, EC 5.4.99.15). Catalysed by (1->4)-alpha-D-glucan 1-alpha-D-glucosylmutase: treY (AB3L03_25395).
6. 1-alpha-D-[(1->4)-alpha-D-Glucosyl](n-1)-alpha-D-glucopyranoside => alpha,alpha-Trehalose. 1-alpha-D-[(1->4)-alpha-D-Glucosyl](n-1)-alpha-D-glucopyranoside + H2O <=> alpha,alpha-Trehalose + Maltodextrin (R11256, EC 3.2.1.141). Catalysed by maltooligosyltrehalose trehalohydrolase: treZ (AB3L03_24965), treZ (AB3L03_25400).

Further reactions
* Starch => D-Glucose 1-phosphate. Starch + Orthophosphate <=> Amylose + D-Glucose 1-phosphate (R02111, EC 2.4.1.1). Catalysed by 4-alpha-glucanotransferase: malQ (AB3L03_25425).
* D-Glucose 1-phosphate => CDP-glucose. CTP + D-Glucose 1-phosphate <=> Diphosphate + CDP-glucose (R00956, EC 2.7.7.33). Catalysed by glucose-1-phosphate cytidylyltransferase: rfbF (AB3L03_29995).
* D-Glucose => D-Glucose 6-phosphate. ATP + D-Glucose <=> ADP + D-Glucose 6-phosphate (R00299, EC 2.7.1.2). Catalysed by glucokinase: glk (AB3L03_37385).
* alpha,alpha'-Trehalose 6-phosphate => alpha,alpha-Trehalose. alpha,alpha'-Trehalose 6-phosphate + H2O <=> alpha,alpha-Trehalose + Orthophosphate (R02778, EC 3.1.3.12). Catalysed by trehalose 6-phosphate phosphatase: otsB (AB3L03_19115).
* Starch <=> Dextrin + Maltose (R02112, EC 3.2.1.1). Catalysed by maltose alpha-D-glucosyltransferase / alpha-amylase: AB3L03_16435.
* Maltose <=> alpha,alpha-Trehalose (R01557, EC 5.4.99.16). Catalysed by maltose alpha-D-glucosyltransferase / alpha-amylase: AB3L03_16435.
* Maltose => D-Glucose + Amylose. Amylose + n D-Glucose <=> n Maltose (R05196, EC 2.4.1.25). Catalysed by 4-alpha-glucanotransferase: malQ.
* Maltodextrin => Maltose. Maltodextrin + H2O <=> Maltose (R11262, EC 3.2.1.1). Catalysed by maltose alpha-D-glucosyltransferase / alpha-amylase: AB3L03_16435.
* D-Fructose => D-Fructose 6-phosphate. ATP + D-Fructose <=> ADP + D-Fructose 6-phosphate (R00760, EC 2.7.1.4). Catalysed by fructokinase: AB3L03_05600.

Modules complete in this genome
* Trehalose biosynthesis, D-glucose-1P => trehalose (M00565)
* Glycogen biosynthesis, glucose-1P => glycogen/starch (M00854)
